Organism: Galdieria sulphuraria
Source: MapMan bin assignment (Mercator4 X4, Ensembl Plants 39)

Genes assigned to this bin (2):
- Gasu_34040 (3-isopropylmalate dehydrogenase)
- Gasu_35310 (3-isopropylmalate dehydrogenase)

MapMan bin: Amino acid metabolism > biosynthesis > pyruvate family > pyruvate-derived amino acids > leucine > 3-isopropylmalate dehydrogenase
Identifier: 4.1.3.2.5.3
Parent bin: Amino acid metabolism > biosynthesis > pyruvate family > pyruvate-derived amino acids > leucine
